Fatty acid synthesis in Sphingosinicella microcystinivorans DSM 19791 (part 1 of 3)
Subsystem of AGORA2 Sphingosinicella microcystinivorans DSM 19791, a genome-scale metabolic model of Sphingosinicella microcystinivorans DSM 19791, version 2.01. It holds 125 reactions and 71 genes.

1. enoyl-[acyl-carrier-protein] reductase (NADH) (n-C10:0) (EAR100x), EC 1.3.1.9
   H+ + NADH + trans-Dec-2-enoyl-[acyl-carrier protein] -> Decanoyl-ACP (n-C10:0ACP) + NAD+  (cytosol)
   Genes: Sphingosinicella_microcystinivorans_DSM_19791__.RAST.CDS.1080

2. 3-oxoacyl-[acyl-carrier-protein] synthase (n-C12:0) (3OAS120), EC 2.3.1.41
   Decanoyl-ACP (n-C10:0ACP) + H+ + Malonyl-[acyl-carrier protein] -> 3-Oxododecanoyl-[acyl-carrier protein] + acyl carrier protein + CO2  (cytosol)
   Genes: Sphingosinicella_microcystinivorans_DSM_19791__.RAST.CDS.2055 and Sphingosinicella_microcystinivorans_DSM_19791__.RAST.CDS.1702

3. 3-oxoacyl-[acyl-carrier-protein] reductase (n-C12:0) (3OAR120), EC 1.1.1.100
   3-Oxododecanoyl-[acyl-carrier protein] + H+ + NADPH <-> (R)-3-Hydroxydodecanoyl-[acyl-carrier protein] + NADP+  (cytosol)
   Genes: Sphingosinicella_microcystinivorans_DSM_19791__.RAST.CDS.2057 or Sphingosinicella_microcystinivorans_DSM_19791__.RAST.CDS.1651 or Sphingosinicella_microcystinivorans_DSM_19791__.RAST.CDS.923 or Sphingosinicella_microcystinivorans_DSM_19791__.RAST.CDS.3486 or Sphingosinicella_microcystinivorans_DSM_19791__.RAST.CDS.904 or Sphingosinicella_microcystinivorans_DSM_19791__.RAST.CDS.314 or Sphingosinicella_microcystinivorans_DSM_19791__.RAST.CDS.3498 or Sphingosinicella_microcystinivorans_DSM_19791__.RAST.CDS.2957 or Sphingosinicella_microcystinivorans_DSM_19791__.RAST.CDS.2943 or Sphingosinicella_microcystinivorans_DSM_19791__.RAST.CDS.2354 or Sphingosinicella_microcystinivorans_DSM_19791__.RAST.CDS.1907 or Sphingosinicella_microcystinivorans_DSM_19791__.RAST.CDS.2531 or Sphingosinicella_microcystinivorans_DSM_19791__.RAST.CDS.3265 or Sphingosinicella_microcystinivorans_DSM_19791__.RAST.CDS.581 or Sphingosinicella_microcystinivorans_DSM_19791__.RAST.CDS.3510 or Sphingosinicella_microcystinivorans_DSM_19791__.RAST.CDS.1816 or Sphingosinicella_microcystinivorans_DSM_19791__.RAST.CDS.1713 or Sphingosinicella_microcystinivorans_DSM_19791__.RAST.CDS.2939 or Sphingosinicella_microcystinivorans_DSM_19791__.RAST.CDS.2750 or Sphingosinicella_microcystinivorans_DSM_19791__.RAST.CDS.3312 or Sphingosinicella_microcystinivorans_DSM_19791__.RAST.CDS.1811

4. Fatty-acyl-ACP synthase (n-C14:0ACP), reversed (FAS140ACPrev)
   acyl carrier protein + CO2 + H2O + Myristoyl-ACP (n-C14:0ACP) + 2 NADP+ -> Dodecanoyl-ACP (n-C12:0ACP) + 3 H+ + Malonyl-[acyl-carrier protein] + 2 NADPH  (cytosol)

5. 3-oxoacyl-[acyl-carrier-protein] synthase (n-C14:0) (3OAS140), EC 2.3.1.41
   Dodecanoyl-ACP (n-C12:0ACP) + H+ + Malonyl-[acyl-carrier protein] -> 3-Oxotetradecanoyl-[acyl-carrier protein] + acyl carrier protein + CO2  (cytosol)
   Genes: Sphingosinicella_microcystinivorans_DSM_19791__.RAST.CDS.2055 and Sphingosinicella_microcystinivorans_DSM_19791__.RAST.CDS.1702

6. 3-oxoacyl-[acyl-carrier-protein] reductase (n-C14:0) (3OAR140), EC 1.1.1.100
   3-Oxotetradecanoyl-[acyl-carrier protein] + H+ + NADPH <-> (R)-3-Hydroxytetradecanoyl-[acyl-carrier protein] + NADP+  (cytosol)
   Genes: Sphingosinicella_microcystinivorans_DSM_19791__.RAST.CDS.2943 or Sphingosinicella_microcystinivorans_DSM_19791__.RAST.CDS.2354 or Sphingosinicella_microcystinivorans_DSM_19791__.RAST.CDS.1907 or Sphingosinicella_microcystinivorans_DSM_19791__.RAST.CDS.904 or Sphingosinicella_microcystinivorans_DSM_19791__.RAST.CDS.314 or Sphingosinicella_microcystinivorans_DSM_19791__.RAST.CDS.3498 or Sphingosinicella_microcystinivorans_DSM_19791__.RAST.CDS.2957 or Sphingosinicella_microcystinivorans_DSM_19791__.RAST.CDS.1651 or Sphingosinicella_microcystinivorans_DSM_19791__.RAST.CDS.2057 or Sphingosinicella_microcystinivorans_DSM_19791__.RAST.CDS.3486 or Sphingosinicella_microcystinivorans_DSM_19791__.RAST.CDS.923 or Sphingosinicella_microcystinivorans_DSM_19791__.RAST.CDS.1811 or Sphingosinicella_microcystinivorans_DSM_19791__.RAST.CDS.2750 or Sphingosinicella_microcystinivorans_DSM_19791__.RAST.CDS.3312 or Sphingosinicella_microcystinivorans_DSM_19791__.RAST.CDS.581 or Sphingosinicella_microcystinivorans_DSM_19791__.RAST.CDS.3510 or Sphingosinicella_microcystinivorans_DSM_19791__.RAST.CDS.1816 or Sphingosinicella_microcystinivorans_DSM_19791__.RAST.CDS.1713 or Sphingosinicella_microcystinivorans_DSM_19791__.RAST.CDS.2939 or Sphingosinicella_microcystinivorans_DSM_19791__.RAST.CDS.2531 or Sphingosinicella_microcystinivorans_DSM_19791__.RAST.CDS.3265

7. 3-oxoacyl-[acyl-carrier-protein] synthase (n-C10:0) (3OAS100), EC 2.3.1.41
   H+ + Malonyl-[acyl-carrier protein] + Octanoyl-ACP (n-C8:0ACP) -> 3-Oxodecanoyl-[acyl-carrier protein] + acyl carrier protein + CO2  (cytosol)
   Genes: Sphingosinicella_microcystinivorans_DSM_19791__.RAST.CDS.2055 and Sphingosinicella_microcystinivorans_DSM_19791__.RAST.CDS.1702

8. 3-oxoacyl-[acyl-carrier-protein] reductase (n-C10:0) (3OAR100), EC 1.1.1.100
   3-Oxodecanoyl-[acyl-carrier protein] + H+ + NADPH <-> (R)-3-Hydroxydecanoyl-[acyl-carrier protein] + NADP+  (cytosol)
   Genes: Sphingosinicella_microcystinivorans_DSM_19791__.RAST.CDS.1811 or Sphingosinicella_microcystinivorans_DSM_19791__.RAST.CDS.3312 or Sphingosinicella_microcystinivorans_DSM_19791__.RAST.CDS.2750 or Sphingosinicella_microcystinivorans_DSM_19791__.RAST.CDS.1816 or Sphingosinicella_microcystinivorans_DSM_19791__.RAST.CDS.581 or Sphingosinicella_microcystinivorans_DSM_19791__.RAST.CDS.3510 or Sphingosinicella_microcystinivorans_DSM_19791__.RAST.CDS.2939 or Sphingosinicella_microcystinivorans_DSM_19791__.RAST.CDS.1713 or Sphingosinicella_microcystinivorans_DSM_19791__.RAST.CDS.3265 or Sphingosinicella_microcystinivorans_DSM_19791__.RAST.CDS.2531 or Sphingosinicella_microcystinivorans_DSM_19791__.RAST.CDS.2943 or Sphingosinicella_microcystinivorans_DSM_19791__.RAST.CDS.2354 or Sphingosinicella_microcystinivorans_DSM_19791__.RAST.CDS.1907 or Sphingosinicella_microcystinivorans_DSM_19791__.RAST.CDS.314 or Sphingosinicella_microcystinivorans_DSM_19791__.RAST.CDS.904 or Sphingosinicella_microcystinivorans_DSM_19791__.RAST.CDS.2957 or Sphingosinicella_microcystinivorans_DSM_19791__.RAST.CDS.3498 or Sphingosinicella_microcystinivorans_DSM_19791__.RAST.CDS.3486 or Sphingosinicella_microcystinivorans_DSM_19791__.RAST.CDS.923 or Sphingosinicella_microcystinivorans_DSM_19791__.RAST.CDS.2057 or Sphingosinicella_microcystinivorans_DSM_19791__.RAST.CDS.1651

9. 10-methyl-undecanoyl-ACPmalonyl-[acyl-carrier-protein] C-acyltransferase (decarboxylating) (3OAS10M11), EC 2.3.1.41
   10-methyl-undecanoyl-ACP + H+ + Malonyl-[acyl-carrier protein] -> 12-methyl-3-oxo-tridecanoyl-ACP + acyl carrier protein + CO2  (cytosol)
   Genes: Sphingosinicella_microcystinivorans_DSM_19791__.RAST.CDS.2055 and Sphingosinicella_microcystinivorans_DSM_19791__.RAST.CDS.1702

10. 12-methyl-3-oxo-tridecanoyl-ACPNADP+ oxidoreductase (3OAR12M13), EC 1.1.1.100
   12-methyl-3-oxo-tridecanoyl-ACP + H+ + NADPH <-> 12-methyl-3-hydroxy-tridecanoyl-ACP + NADP+  (cytosol)
   Genes: Sphingosinicella_microcystinivorans_DSM_19791__.RAST.CDS.2057 or Sphingosinicella_microcystinivorans_DSM_19791__.RAST.CDS.1651 or Sphingosinicella_microcystinivorans_DSM_19791__.RAST.CDS.923 or Sphingosinicella_microcystinivorans_DSM_19791__.RAST.CDS.3486 or Sphingosinicella_microcystinivorans_DSM_19791__.RAST.CDS.904 or Sphingosinicella_microcystinivorans_DSM_19791__.RAST.CDS.314 or Sphingosinicella_microcystinivorans_DSM_19791__.RAST.CDS.3498 or Sphingosinicella_microcystinivorans_DSM_19791__.RAST.CDS.2957 or Sphingosinicella_microcystinivorans_DSM_19791__.RAST.CDS.2943 or Sphingosinicella_microcystinivorans_DSM_19791__.RAST.CDS.2354 or Sphingosinicella_microcystinivorans_DSM_19791__.RAST.CDS.1907 or Sphingosinicella_microcystinivorans_DSM_19791__.RAST.CDS.2531 or Sphingosinicella_microcystinivorans_DSM_19791__.RAST.CDS.3265 or Sphingosinicella_microcystinivorans_DSM_19791__.RAST.CDS.581 or Sphingosinicella_microcystinivorans_DSM_19791__.RAST.CDS.3510 or Sphingosinicella_microcystinivorans_DSM_19791__.RAST.CDS.1816 or Sphingosinicella_microcystinivorans_DSM_19791__.RAST.CDS.1713 or Sphingosinicella_microcystinivorans_DSM_19791__.RAST.CDS.2939 or Sphingosinicella_microcystinivorans_DSM_19791__.RAST.CDS.2750 or Sphingosinicella_microcystinivorans_DSM_19791__.RAST.CDS.3312 or Sphingosinicella_microcystinivorans_DSM_19791__.RAST.CDS.1811

11. 10-methyl-dodecanoyl-ACPmalonyl-[acyl-carrier-protein] C-acyltransferase (decarboxylating) (3OAS10M12), EC 2.3.1.41
   10-methyl-dodecanoyl-ACP + H+ + Malonyl-[acyl-carrier protein] -> 12-methyl-3-oxo-tetra-decanoyl-ACP + acyl carrier protein + CO2  (cytosol)
   Genes: Sphingosinicella_microcystinivorans_DSM_19791__.RAST.CDS.1702 and Sphingosinicella_microcystinivorans_DSM_19791__.RAST.CDS.2055

12. 12-methyl-3-oxo-tetra-decanoyl-ACPNADP+ oxidoreductase (3OAR12M14), EC 1.1.1.100
   12-methyl-3-oxo-tetra-decanoyl-ACP + H+ + NADPH <-> 12-methyl-3-hydroxy-tetra-decanoyl-ACP + NADP+  (cytosol)
   Genes: Sphingosinicella_microcystinivorans_DSM_19791__.RAST.CDS.1907 or Sphingosinicella_microcystinivorans_DSM_19791__.RAST.CDS.2354 or Sphingosinicella_microcystinivorans_DSM_19791__.RAST.CDS.2943 or Sphingosinicella_microcystinivorans_DSM_19791__.RAST.CDS.2957 or Sphingosinicella_microcystinivorans_DSM_19791__.RAST.CDS.3498 or Sphingosinicella_microcystinivorans_DSM_19791__.RAST.CDS.314 or Sphingosinicella_microcystinivorans_DSM_19791__.RAST.CDS.904 or Sphingosinicella_microcystinivorans_DSM_19791__.RAST.CDS.923 or Sphingosinicella_microcystinivorans_DSM_19791__.RAST.CDS.3486 or Sphingosinicella_microcystinivorans_DSM_19791__.RAST.CDS.1651 or Sphingosinicella_microcystinivorans_DSM_19791__.RAST.CDS.2057 or Sphingosinicella_microcystinivorans_DSM_19791__.RAST.CDS.1811 or Sphingosinicella_microcystinivorans_DSM_19791__.RAST.CDS.3312 or Sphingosinicella_microcystinivorans_DSM_19791__.RAST.CDS.2750 or Sphingosinicella_microcystinivorans_DSM_19791__.RAST.CDS.2939 or Sphingosinicella_microcystinivorans_DSM_19791__.RAST.CDS.1713 or Sphingosinicella_microcystinivorans_DSM_19791__.RAST.CDS.1816 or Sphingosinicella_microcystinivorans_DSM_19791__.RAST.CDS.3510 or Sphingosinicella_microcystinivorans_DSM_19791__.RAST.CDS.581 or Sphingosinicella_microcystinivorans_DSM_19791__.RAST.CDS.3265 or Sphingosinicella_microcystinivorans_DSM_19791__.RAST.CDS.2531

13. 12-methyl-3-hydroxy-tetra-decanoyl-ACP hydro-lyase (3HAD12M14), EC 4.2.1.59
   12-methyl-3-hydroxy-tetra-decanoyl-ACP -> 12-methyl-trans-tetra-dec-2-enoyl-ACP + H2O  (cytosol)

14. 12-methyl-trans-tetra-dec-2-enoyl-ACPNAD+ oxidoreductase (A-specific) (EAR12M14x), EC 1.3.1.9
   12-methyl-trans-tetra-dec-2-enoyl-ACP + H+ + NADH -> 12-methyl-tetra-decanoyl-ACP + NAD+  (cytosol)
   Genes: Sphingosinicella_microcystinivorans_DSM_19791__.RAST.CDS.1080

15. 12-methyl-tetra-decanoyl-ACPmalonyl-[acyl-carrier-protein] C-acyltransferase (decarboxylating) (3OAS12M14), EC 2.3.1.41
   12-methyl-tetra-decanoyl-ACP + H+ + Malonyl-[acyl-carrier protein] -> 14-methyl-3-oxo-hexa-decanoyl-ACP + acyl carrier protein + CO2  (cytosol)
   Genes: Sphingosinicella_microcystinivorans_DSM_19791__.RAST.CDS.2055 and Sphingosinicella_microcystinivorans_DSM_19791__.RAST.CDS.1702

16. 14-methyl-3-oxo-hexa-decanoyl-ACPNADP+ oxidoreductase (3OAR14M16), EC 1.1.1.100
   14-methyl-3-oxo-hexa-decanoyl-ACP + H+ + NADPH <-> 14-methyl-3-hydroxy-hexa-decanoyl-ACP + NADP+  (cytosol)
   Genes: Sphingosinicella_microcystinivorans_DSM_19791__.RAST.CDS.3265 or Sphingosinicella_microcystinivorans_DSM_19791__.RAST.CDS.2531 or Sphingosinicella_microcystinivorans_DSM_19791__.RAST.CDS.2939 or Sphingosinicella_microcystinivorans_DSM_19791__.RAST.CDS.1713 or Sphingosinicella_microcystinivorans_DSM_19791__.RAST.CDS.1816 or Sphingosinicella_microcystinivorans_DSM_19791__.RAST.CDS.3510 or Sphingosinicella_microcystinivorans_DSM_19791__.RAST.CDS.581 or Sphingosinicella_microcystinivorans_DSM_19791__.RAST.CDS.3312 or Sphingosinicella_microcystinivorans_DSM_19791__.RAST.CDS.2750 or Sphingosinicella_microcystinivorans_DSM_19791__.RAST.CDS.1811 or Sphingosinicella_microcystinivorans_DSM_19791__.RAST.CDS.923 or Sphingosinicella_microcystinivorans_DSM_19791__.RAST.CDS.3486 or Sphingosinicella_microcystinivorans_DSM_19791__.RAST.CDS.1651 or Sphingosinicella_microcystinivorans_DSM_19791__.RAST.CDS.2057 or Sphingosinicella_microcystinivorans_DSM_19791__.RAST.CDS.2957 or Sphingosinicella_microcystinivorans_DSM_19791__.RAST.CDS.3498 or Sphingosinicella_microcystinivorans_DSM_19791__.RAST.CDS.314 or Sphingosinicella_microcystinivorans_DSM_19791__.RAST.CDS.904 or Sphingosinicella_microcystinivorans_DSM_19791__.RAST.CDS.1907 or Sphingosinicella_microcystinivorans_DSM_19791__.RAST.CDS.2354 or Sphingosinicella_microcystinivorans_DSM_19791__.RAST.CDS.2943

17. 14-methyl-3-hydroxy-hexa-decanoyl-ACP hydro-lyase (3HAD14M16), EC 4.2.1.59
   14-methyl-3-hydroxy-hexa-decanoyl-ACP -> 14-methyl-trans-hexa-dec-2-enoyl-ACP + H2O  (cytosol)

18. 14-methyl-trans-hexa-dec-2-enoyl-ACPNAD+ oxidoreductase (A-specific) (EAR14M16x), EC 1.3.1.9
   14-methyl-trans-hexa-dec-2-enoyl-ACP + H+ + NADH -> 14-methyl-hexa-decanoyl-ACP + NAD+  (cytosol)
   Genes: Sphingosinicella_microcystinivorans_DSM_19791__.RAST.CDS.1080

19. 11-methyl-dodecanoyl-ACPmalonyl-[acyl-carrier-protein] C-acyltransferase (decarboxylating) (3OAS11M12), EC 2.3.1.41
   11-methyl-dodecanoyl-ACP + H+ + Malonyl-[acyl-carrier protein] -> 13-methyl-3-oxo-tetra-decanoyl-ACP + acyl carrier protein + CO2  (cytosol)
   Genes: Sphingosinicella_microcystinivorans_DSM_19791__.RAST.CDS.1702 and Sphingosinicella_microcystinivorans_DSM_19791__.RAST.CDS.2055

20. 13-methyl-3-oxo-tetra-decanoyl-ACPNADP+ oxidoreductase (3OAR13M14), EC 1.1.1.100
   13-methyl-3-oxo-tetra-decanoyl-ACP + H+ + NADPH <-> 13-methyl-3-hydroxy-tetra-decanoyl-ACP + NADP+  (cytosol)
   Genes: Sphingosinicella_microcystinivorans_DSM_19791__.RAST.CDS.3312 or Sphingosinicella_microcystinivorans_DSM_19791__.RAST.CDS.2750 or Sphingosinicella_microcystinivorans_DSM_19791__.RAST.CDS.1811 or Sphingosinicella_microcystinivorans_DSM_19791__.RAST.CDS.3265 or Sphingosinicella_microcystinivorans_DSM_19791__.RAST.CDS.2531 or Sphingosinicella_microcystinivorans_DSM_19791__.RAST.CDS.2939 or Sphingosinicella_microcystinivorans_DSM_19791__.RAST.CDS.1713 or Sphingosinicella_microcystinivorans_DSM_19791__.RAST.CDS.1816 or Sphingosinicella_microcystinivorans_DSM_19791__.RAST.CDS.581 or Sphingosinicella_microcystinivorans_DSM_19791__.RAST.CDS.3510 or Sphingosinicella_microcystinivorans_DSM_19791__.RAST.CDS.2957 or Sphingosinicella_microcystinivorans_DSM_19791__.RAST.CDS.3498 or Sphingosinicella_microcystinivorans_DSM_19791__.RAST.CDS.314 or Sphingosinicella_microcystinivorans_DSM_19791__.RAST.CDS.904 or Sphingosinicella_microcystinivorans_DSM_19791__.RAST.CDS.1907 or Sphingosinicella_microcystinivorans_DSM_19791__.RAST.CDS.2354 or Sphingosinicella_microcystinivorans_DSM_19791__.RAST.CDS.2943 or Sphingosinicella_microcystinivorans_DSM_19791__.RAST.CDS.923 or Sphingosinicella_microcystinivorans_DSM_19791__.RAST.CDS.3486 or Sphingosinicella_microcystinivorans_DSM_19791__.RAST.CDS.2057 or Sphingosinicella_microcystinivorans_DSM_19791__.RAST.CDS.1651

21. 13-methyl-3-hydroxy-tetra-decanoyl-ACP hydro-lyase (3HAD13M14), EC 4.2.1.59
   13-methyl-3-hydroxy-tetra-decanoyl-ACP -> 13-methyl-trans-tetra-dec-2-enoyl-ACP + H2O  (cytosol)

22. 13-methyl-trans-tetra-dec-2-enoyl-ACPNAD+ oxidoreductase (A-specific) (EAR13M14x), EC 1.3.1.9
   13-methyl-trans-tetra-dec-2-enoyl-ACP + H+ + NADH -> 13-methyl-tetra-decanoyl-ACP + NAD+  (cytosol)
   Genes: Sphingosinicella_microcystinivorans_DSM_19791__.RAST.CDS.1080

23. 13-methyl-tetra-decanoyl-ACPmalonyl-[acyl-carrier-protein] C-acyltransferase (decarboxylating) (3OAS13M14), EC 2.3.1.41
   13-methyl-tetra-decanoyl-ACP + H+ + Malonyl-[acyl-carrier protein] -> 15-methyl-3-oxo-hexa-decanoyl-ACP + acyl carrier protein + CO2  (cytosol)
   Genes: Sphingosinicella_microcystinivorans_DSM_19791__.RAST.CDS.1702 and Sphingosinicella_microcystinivorans_DSM_19791__.RAST.CDS.2055

24. 15-methyl-3-oxo-hexa-decanoyl-ACPNADP+ oxidoreductase (3OAR15M16), EC 1.1.1.100
   15-methyl-3-oxo-hexa-decanoyl-ACP + H+ + NADPH <-> 15-methyl-3-hydroxy-hexa-decanoyl-ACP + NADP+  (cytosol)
   Genes: Sphingosinicella_microcystinivorans_DSM_19791__.RAST.CDS.3312 or Sphingosinicella_microcystinivorans_DSM_19791__.RAST.CDS.2750 or Sphingosinicella_microcystinivorans_DSM_19791__.RAST.CDS.1811 or Sphingosinicella_microcystinivorans_DSM_19791__.RAST.CDS.2531 or Sphingosinicella_microcystinivorans_DSM_19791__.RAST.CDS.3265 or Sphingosinicella_microcystinivorans_DSM_19791__.RAST.CDS.3510 or Sphingosinicella_microcystinivorans_DSM_19791__.RAST.CDS.581 or Sphingosinicella_microcystinivorans_DSM_19791__.RAST.CDS.1816 or Sphingosinicella_microcystinivorans_DSM_19791__.RAST.CDS.1713 or Sphingosinicella_microcystinivorans_DSM_19791__.RAST.CDS.2939 or Sphingosinicella_microcystinivorans_DSM_19791__.RAST.CDS.904 or Sphingosinicella_microcystinivorans_DSM_19791__.RAST.CDS.314 or Sphingosinicella_microcystinivorans_DSM_19791__.RAST.CDS.3498 or Sphingosinicella_microcystinivorans_DSM_19791__.RAST.CDS.2957 or Sphingosinicella_microcystinivorans_DSM_19791__.RAST.CDS.2943 or Sphingosinicella_microcystinivorans_DSM_19791__.RAST.CDS.1907 or Sphingosinicella_microcystinivorans_DSM_19791__.RAST.CDS.2354 or Sphingosinicella_microcystinivorans_DSM_19791__.RAST.CDS.1651 or Sphingosinicella_microcystinivorans_DSM_19791__.RAST.CDS.2057 or Sphingosinicella_microcystinivorans_DSM_19791__.RAST.CDS.3486 or Sphingosinicella_microcystinivorans_DSM_19791__.RAST.CDS.923

25. 15-methyl-3-hydroxy-hexa-decanoyl-ACP hydro-lyase (3HAD15M16), EC 4.2.1.59
   15-methyl-3-hydroxy-hexa-decanoyl-ACP -> 15-methyl-trans-hexa-dec-2-enoyl-ACP + H2O  (cytosol)

26. 15-methyl-trans-hexa-dec-2-enoyl-ACPNAD+ oxidoreductase (A-specific) (EAR15M16x), EC 1.3.1.9
   15-methyl-trans-hexa-dec-2-enoyl-ACP + H+ + NADH -> 15-methyl-hexa-decanoyl-ACP + NAD+  (cytosol)
   Genes: Sphingosinicella_microcystinivorans_DSM_19791__.RAST.CDS.1080

27. 12-methyl-tridecanoyl-ACPmalonyl-[acyl-carrier-protein] C-acyltransferase (decarboxylating) (3OAS12M13), EC 2.3.1.41
   12-methyl-tridecanoyl-ACP + H+ + Malonyl-[acyl-carrier protein] -> 14-methyl-3-oxo-pentadecanoyl-ACP + acyl carrier protein + CO2  (cytosol)
   Genes: Sphingosinicella_microcystinivorans_DSM_19791__.RAST.CDS.1702 and Sphingosinicella_microcystinivorans_DSM_19791__.RAST.CDS.2055

28. 14-methyl-3-oxo-pentadecanoyl-ACPNADP+ oxidoreductase (3OAR14M15), EC 1.1.1.100
   14-methyl-3-oxo-pentadecanoyl-ACP + H+ + NADPH <-> 14-methyl-3-hydroxy-pentadecanoyl-ACP + NADP+  (cytosol)
   Genes: Sphingosinicella_microcystinivorans_DSM_19791__.RAST.CDS.1713 or Sphingosinicella_microcystinivorans_DSM_19791__.RAST.CDS.2939 or Sphingosinicella_microcystinivorans_DSM_19791__.RAST.CDS.581 or Sphingosinicella_microcystinivorans_DSM_19791__.RAST.CDS.3510 or Sphingosinicella_microcystinivorans_DSM_19791__.RAST.CDS.1816 or Sphingosinicella_microcystinivorans_DSM_19791__.RAST.CDS.2531 or Sphingosinicella_microcystinivorans_DSM_19791__.RAST.CDS.3265 or Sphingosinicella_microcystinivorans_DSM_19791__.RAST.CDS.1811 or Sphingosinicella_microcystinivorans_DSM_19791__.RAST.CDS.3312 or Sphingosinicella_microcystinivorans_DSM_19791__.RAST.CDS.2750 or Sphingosinicella_microcystinivorans_DSM_19791__.RAST.CDS.2057 or Sphingosinicella_microcystinivorans_DSM_19791__.RAST.CDS.1651 or Sphingosinicella_microcystinivorans_DSM_19791__.RAST.CDS.923 or Sphingosinicella_microcystinivorans_DSM_19791__.RAST.CDS.3486 or Sphingosinicella_microcystinivorans_DSM_19791__.RAST.CDS.2354 or Sphingosinicella_microcystinivorans_DSM_19791__.RAST.CDS.1907 or Sphingosinicella_microcystinivorans_DSM_19791__.RAST.CDS.2943 or Sphingosinicella_microcystinivorans_DSM_19791__.RAST.CDS.3498 or Sphingosinicella_microcystinivorans_DSM_19791__.RAST.CDS.2957 or Sphingosinicella_microcystinivorans_DSM_19791__.RAST.CDS.904 or Sphingosinicella_microcystinivorans_DSM_19791__.RAST.CDS.314

29. 3-oxoacyl-[acyl-carrier-protein] synthase (n-C16:0) (3OAS160), EC 2.3.1.41
   H+ + Malonyl-[acyl-carrier protein] + Myristoyl-ACP (n-C14:0ACP) -> 3-Oxohexadecanoyl-[acyl-carrier protein] + acyl carrier protein + CO2  (cytosol)
   Genes: Sphingosinicella_microcystinivorans_DSM_19791__.RAST.CDS.2055 and Sphingosinicella_microcystinivorans_DSM_19791__.RAST.CDS.1702

30. 3-oxoacyl-[acyl-carrier-protein] reductase (n-C16:0) (3OAR160), EC 1.1.1.100
   3-Oxohexadecanoyl-[acyl-carrier protein] + H+ + NADPH <-> R-3-hydroxypalmitoyl-[acyl-carrier protein] + NADP+  (cytosol)
   Genes: Sphingosinicella_microcystinivorans_DSM_19791__.RAST.CDS.3312 or Sphingosinicella_microcystinivorans_DSM_19791__.RAST.CDS.2750 or Sphingosinicella_microcystinivorans_DSM_19791__.RAST.CDS.1811 or Sphingosinicella_microcystinivorans_DSM_19791__.RAST.CDS.2531 or Sphingosinicella_microcystinivorans_DSM_19791__.RAST.CDS.3265 or Sphingosinicella_microcystinivorans_DSM_19791__.RAST.CDS.581 or Sphingosinicella_microcystinivorans_DSM_19791__.RAST.CDS.3510 or Sphingosinicella_microcystinivorans_DSM_19791__.RAST.CDS.1816 or Sphingosinicella_microcystinivorans_DSM_19791__.RAST.CDS.1713 or Sphingosinicella_microcystinivorans_DSM_19791__.RAST.CDS.2939 or Sphingosinicella_microcystinivorans_DSM_19791__.RAST.CDS.904 or Sphingosinicella_microcystinivorans_DSM_19791__.RAST.CDS.314 or Sphingosinicella_microcystinivorans_DSM_19791__.RAST.CDS.3498 or Sphingosinicella_microcystinivorans_DSM_19791__.RAST.CDS.2957 or Sphingosinicella_microcystinivorans_DSM_19791__.RAST.CDS.2943 or Sphingosinicella_microcystinivorans_DSM_19791__.RAST.CDS.1907 or Sphingosinicella_microcystinivorans_DSM_19791__.RAST.CDS.2354 or Sphingosinicella_microcystinivorans_DSM_19791__.RAST.CDS.1651 or Sphingosinicella_microcystinivorans_DSM_19791__.RAST.CDS.2057 or Sphingosinicella_microcystinivorans_DSM_19791__.RAST.CDS.923 or Sphingosinicella_microcystinivorans_DSM_19791__.RAST.CDS.3486

31. 3-oxoacyl-[acyl-carrier-protein] synthase (n-C18:0) (3OAS180), EC 2.3.1.41
   H+ + Malonyl-[acyl-carrier protein] + Palmitoyl-ACP (n-C16:0ACP) -> 3-Oxooctadecanoyl-[acyl-carrier protein] + acyl carrier protein + CO2  (cytosol)
   Genes: Sphingosinicella_microcystinivorans_DSM_19791__.RAST.CDS.2055 and Sphingosinicella_microcystinivorans_DSM_19791__.RAST.CDS.1702

32. 3-oxoacyl-[acyl-carrier-protein] reductase (n-C18:0) (3OAR180), EC 1.1.1.100
   3-Oxooctadecanoyl-[acyl-carrier protein] + H+ + NADPH <-> (R)-3-Hydroxyoctadecanoyl-[acyl-carrier protein] + NADP+  (cytosol)
   Genes: Sphingosinicella_microcystinivorans_DSM_19791__.RAST.CDS.2943 or Sphingosinicella_microcystinivorans_DSM_19791__.RAST.CDS.1907 or Sphingosinicella_microcystinivorans_DSM_19791__.RAST.CDS.2354 or Sphingosinicella_microcystinivorans_DSM_19791__.RAST.CDS.314 or Sphingosinicella_microcystinivorans_DSM_19791__.RAST.CDS.904 or Sphingosinicella_microcystinivorans_DSM_19791__.RAST.CDS.2957 or Sphingosinicella_microcystinivorans_DSM_19791__.RAST.CDS.3498 or Sphingosinicella_microcystinivorans_DSM_19791__.RAST.CDS.3486 or Sphingosinicella_microcystinivorans_DSM_19791__.RAST.CDS.923 or Sphingosinicella_microcystinivorans_DSM_19791__.RAST.CDS.1651 or Sphingosinicella_microcystinivorans_DSM_19791__.RAST.CDS.2057 or Sphingosinicella_microcystinivorans_DSM_19791__.RAST.CDS.1811 or Sphingosinicella_microcystinivorans_DSM_19791__.RAST.CDS.2750 or Sphingosinicella_microcystinivorans_DSM_19791__.RAST.CDS.3312 or Sphingosinicella_microcystinivorans_DSM_19791__.RAST.CDS.1816 or Sphingosinicella_microcystinivorans_DSM_19791__.RAST.CDS.581 or Sphingosinicella_microcystinivorans_DSM_19791__.RAST.CDS.3510 or Sphingosinicella_microcystinivorans_DSM_19791__.RAST.CDS.2939 or Sphingosinicella_microcystinivorans_DSM_19791__.RAST.CDS.1713 or Sphingosinicella_microcystinivorans_DSM_19791__.RAST.CDS.3265 or Sphingosinicella_microcystinivorans_DSM_19791__.RAST.CDS.2531

33. 2-methylpropionyl-ACPmalonyl-[acyl-carrier-protein] C-acyltransferase (decarboxylating) (3OAS2M3), EC 2.3.1.41
   2-methylpropionyl-ACP,isobutyryl-ACP + H+ + Malonyl-[acyl-carrier protein] -> 4-methyl-3-oxo-pentanoyl-ACP + acyl carrier protein + CO2  (cytosol)
   Genes: Sphingosinicella_microcystinivorans_DSM_19791__.RAST.CDS.2055 and Sphingosinicella_microcystinivorans_DSM_19791__.RAST.CDS.1702

34. 4-methyl-3-oxo-pentanoyl-ACPNADP+ oxidoreductase (3OAR4M5), EC 1.1.1.100
   4-methyl-3-oxo-pentanoyl-ACP + H+ + NADPH <-> 4-methyl-3-hydroxy-pentanoyl-ACP + NADP+  (cytosol)
   Genes: Sphingosinicella_microcystinivorans_DSM_19791__.RAST.CDS.2943 or Sphingosinicella_microcystinivorans_DSM_19791__.RAST.CDS.2354 or Sphingosinicella_microcystinivorans_DSM_19791__.RAST.CDS.1907 or Sphingosinicella_microcystinivorans_DSM_19791__.RAST.CDS.314 or Sphingosinicella_microcystinivorans_DSM_19791__.RAST.CDS.904 or Sphingosinicella_microcystinivorans_DSM_19791__.RAST.CDS.2957 or Sphingosinicella_microcystinivorans_DSM_19791__.RAST.CDS.3498 or Sphingosinicella_microcystinivorans_DSM_19791__.RAST.CDS.3486 or Sphingosinicella_microcystinivorans_DSM_19791__.RAST.CDS.923 or Sphingosinicella_microcystinivorans_DSM_19791__.RAST.CDS.1651 or Sphingosinicella_microcystinivorans_DSM_19791__.RAST.CDS.2057 or Sphingosinicella_microcystinivorans_DSM_19791__.RAST.CDS.1811 or Sphingosinicella_microcystinivorans_DSM_19791__.RAST.CDS.2750 or Sphingosinicella_microcystinivorans_DSM_19791__.RAST.CDS.3312 or Sphingosinicella_microcystinivorans_DSM_19791__.RAST.CDS.1816 or Sphingosinicella_microcystinivorans_DSM_19791__.RAST.CDS.581 or Sphingosinicella_microcystinivorans_DSM_19791__.RAST.CDS.3510 or Sphingosinicella_microcystinivorans_DSM_19791__.RAST.CDS.2939 or Sphingosinicella_microcystinivorans_DSM_19791__.RAST.CDS.1713 or Sphingosinicella_microcystinivorans_DSM_19791__.RAST.CDS.3265 or Sphingosinicella_microcystinivorans_DSM_19791__.RAST.CDS.2531

35. 3-methylbutanoyl-ACPmalonyl-[acyl-carrier-protein] C-acyltransferase (decarboxylating) (3OAS3M4), EC 2.3.1.41
   3-methylbutanoyl-ACP,isovaleryl-ACP + H+ + Malonyl-[acyl-carrier protein] -> 5-methyl-3-oxo-hexanoyl-ACP + acyl carrier protein + CO2  (cytosol)
   Genes: Sphingosinicella_microcystinivorans_DSM_19791__.RAST.CDS.2055 and Sphingosinicella_microcystinivorans_DSM_19791__.RAST.CDS.1702

36. 5-methyl-3-oxo-hexanoyl-ACPNADP+ oxidoreductase (3OAR5M6), EC 1.1.1.100
   5-methyl-3-oxo-hexanoyl-ACP + H+ + NADPH <-> 5-methyl-3-hydroxy-hexanoyl-ACP + NADP+  (cytosol)
   Genes: Sphingosinicella_microcystinivorans_DSM_19791__.RAST.CDS.314 or Sphingosinicella_microcystinivorans_DSM_19791__.RAST.CDS.904 or Sphingosinicella_microcystinivorans_DSM_19791__.RAST.CDS.2957 or Sphingosinicella_microcystinivorans_DSM_19791__.RAST.CDS.3498 or Sphingosinicella_microcystinivorans_DSM_19791__.RAST.CDS.2943 or Sphingosinicella_microcystinivorans_DSM_19791__.RAST.CDS.1907 or Sphingosinicella_microcystinivorans_DSM_19791__.RAST.CDS.2354 or Sphingosinicella_microcystinivorans_DSM_19791__.RAST.CDS.923 or Sphingosinicella_microcystinivorans_DSM_19791__.RAST.CDS.3486 or Sphingosinicella_microcystinivorans_DSM_19791__.RAST.CDS.1651 or Sphingosinicella_microcystinivorans_DSM_19791__.RAST.CDS.2057 or Sphingosinicella_microcystinivorans_DSM_19791__.RAST.CDS.2750 or Sphingosinicella_microcystinivorans_DSM_19791__.RAST.CDS.3312 or Sphingosinicella_microcystinivorans_DSM_19791__.RAST.CDS.1811 or Sphingosinicella_microcystinivorans_DSM_19791__.RAST.CDS.3265 or Sphingosinicella_microcystinivorans_DSM_19791__.RAST.CDS.2531 or Sphingosinicella_microcystinivorans_DSM_19791__.RAST.CDS.1816 or Sphingosinicella_microcystinivorans_DSM_19791__.RAST.CDS.3510 or Sphingosinicella_microcystinivorans_DSM_19791__.RAST.CDS.581 or Sphingosinicella_microcystinivorans_DSM_19791__.RAST.CDS.2939 or Sphingosinicella_microcystinivorans_DSM_19791__.RAST.CDS.1713

37. 5-methyl-3-hydroxy-hexanoyl-ACP hydro-lyase (3HAD5M6), EC 4.2.1.59
   5-methyl-3-hydroxy-hexanoyl-ACP -> 5-methyl-trans-hex-2-enoyl-ACP + H2O  (cytosol)

38. 5-methyl-trans-hex-2-enoyl-ACPNAD+ oxidoreductase (A-specific) (EAR5M6x), EC 1.3.1.9
   5-methyl-trans-hex-2-enoyl-ACP + H+ + NADH -> 5-methyl-hexanoyl-ACP + NAD+  (cytosol)
   Genes: Sphingosinicella_microcystinivorans_DSM_19791__.RAST.CDS.1080

39. 5-methyl-hexanoyl-ACPmalonyl-[acyl-carrier-protein] C-acyltransferase (decarboxylating) (3OAS5M6), EC 2.3.1.41
   5-methyl-hexanoyl-ACP + H+ + Malonyl-[acyl-carrier protein] -> 7-methyl-3-oxo-octanoyl-ACP + acyl carrier protein + CO2  (cytosol)
   Genes: Sphingosinicella_microcystinivorans_DSM_19791__.RAST.CDS.1702 and Sphingosinicella_microcystinivorans_DSM_19791__.RAST.CDS.2055

40. 7-methyl-3-oxo-octanoyl-ACPNADP+ oxidoreductase (3OAR7M8), EC 1.1.1.100
   7-methyl-3-oxo-octanoyl-ACP + H+ + NADPH <-> 7-methyl-3-hydroxy-octanoyl-ACP + NADP+  (cytosol)
   Genes: Sphingosinicella_microcystinivorans_DSM_19791__.RAST.CDS.2939 or Sphingosinicella_microcystinivorans_DSM_19791__.RAST.CDS.1713 or Sphingosinicella_microcystinivorans_DSM_19791__.RAST.CDS.1816 or Sphingosinicella_microcystinivorans_DSM_19791__.RAST.CDS.3510 or Sphingosinicella_microcystinivorans_DSM_19791__.RAST.CDS.581 or Sphingosinicella_microcystinivorans_DSM_19791__.RAST.CDS.3265 or Sphingosinicella_microcystinivorans_DSM_19791__.RAST.CDS.2531 or Sphingosinicella_microcystinivorans_DSM_19791__.RAST.CDS.1811 or Sphingosinicella_microcystinivorans_DSM_19791__.RAST.CDS.2750 or Sphingosinicella_microcystinivorans_DSM_19791__.RAST.CDS.3312 or Sphingosinicella_microcystinivorans_DSM_19791__.RAST.CDS.923 or Sphingosinicella_microcystinivorans_DSM_19791__.RAST.CDS.3486 or Sphingosinicella_microcystinivorans_DSM_19791__.RAST.CDS.1651 or Sphingosinicella_microcystinivorans_DSM_19791__.RAST.CDS.2057 or Sphingosinicella_microcystinivorans_DSM_19791__.RAST.CDS.1907 or Sphingosinicella_microcystinivorans_DSM_19791__.RAST.CDS.2354 or Sphingosinicella_microcystinivorans_DSM_19791__.RAST.CDS.2943 or Sphingosinicella_microcystinivorans_DSM_19791__.RAST.CDS.2957 or Sphingosinicella_microcystinivorans_DSM_19791__.RAST.CDS.3498 or Sphingosinicella_microcystinivorans_DSM_19791__.RAST.CDS.314 or Sphingosinicella_microcystinivorans_DSM_19791__.RAST.CDS.904

41. 7-methyl-3-hydroxy-octanoyl-ACP hydro-lyase (3HAD7M8), EC 4.2.1.59
   7-methyl-3-hydroxy-octanoyl-ACP -> 7-methyl-trans-oct-2-enoyl-ACP + H2O  (cytosol)

42. 7-methyl-trans-oct-2-enoyl-ACPNAD+ oxidoreductase (A-specific) (EAR7M8x), EC 1.3.1.9
   7-methyl-trans-oct-2-enoyl-ACP + H+ + NADH -> 7-methyl-octanoyl-ACP + NAD+  (cytosol)
   Genes: Sphingosinicella_microcystinivorans_DSM_19791__.RAST.CDS.1080

43. 7-methyl-octanoyl-ACPmalonyl-[acyl-carrier-protein] C-acyltransferase (decarboxylating) (3OAS7M8), EC 2.3.1.41
   7-methyl-octanoyl-ACP + H+ + Malonyl-[acyl-carrier protein] -> 9-methyl-3-oxo-decanoyl-ACP + acyl carrier protein + CO2  (cytosol)
   Genes: Sphingosinicella_microcystinivorans_DSM_19791__.RAST.CDS.1702 and Sphingosinicella_microcystinivorans_DSM_19791__.RAST.CDS.2055

44. 9-methyl-3-oxo-decanoyl-ACPNADP+ oxidoreductase (3OAR9M10), EC 1.1.1.100
   9-methyl-3-oxo-decanoyl-ACP + H+ + NADPH <-> 9-methyl-3-hydroxy-decanoyl-ACP + NADP+  (cytosol)
   Genes: Sphingosinicella_microcystinivorans_DSM_19791__.RAST.CDS.923 or Sphingosinicella_microcystinivorans_DSM_19791__.RAST.CDS.3486 or Sphingosinicella_microcystinivorans_DSM_19791__.RAST.CDS.1651 or Sphingosinicella_microcystinivorans_DSM_19791__.RAST.CDS.2057 or Sphingosinicella_microcystinivorans_DSM_19791__.RAST.CDS.2957 or Sphingosinicella_microcystinivorans_DSM_19791__.RAST.CDS.3498 or Sphingosinicella_microcystinivorans_DSM_19791__.RAST.CDS.314 or Sphingosinicella_microcystinivorans_DSM_19791__.RAST.CDS.904 or Sphingosinicella_microcystinivorans_DSM_19791__.RAST.CDS.1907 or Sphingosinicella_microcystinivorans_DSM_19791__.RAST.CDS.2354 or Sphingosinicella_microcystinivorans_DSM_19791__.RAST.CDS.2943 or Sphingosinicella_microcystinivorans_DSM_19791__.RAST.CDS.3265 or Sphingosinicella_microcystinivorans_DSM_19791__.RAST.CDS.2531 or Sphingosinicella_microcystinivorans_DSM_19791__.RAST.CDS.2939 or Sphingosinicella_microcystinivorans_DSM_19791__.RAST.CDS.1713 or Sphingosinicella_microcystinivorans_DSM_19791__.RAST.CDS.1816 or Sphingosinicella_microcystinivorans_DSM_19791__.RAST.CDS.3510 or Sphingosinicella_microcystinivorans_DSM_19791__.RAST.CDS.581 or Sphingosinicella_microcystinivorans_DSM_19791__.RAST.CDS.3312 or Sphingosinicella_microcystinivorans_DSM_19791__.RAST.CDS.2750 or Sphingosinicella_microcystinivorans_DSM_19791__.RAST.CDS.1811